Organism: Citrus clementina
Source: MapMan bin assignment (PLAZA 5.0)

MAP-kinase (6):
Ciclev10031023m.g, LOC18045052, LOC18051408, LOC18032138, LOC18044946, LOC18039987

MapMan bin: Protein modification > phosphorylation > protein dual-specifity phosphatase families
Identifier: 18.4.27
Parent bin: Protein modification > phosphorylation
Child terms with annotated genes: Protein modification > phosphorylation > protein dual-specifity phosphatase families > MAP-kinase phosphatase (6)
